Target: Bmpr2
Organism: Rattus norvegicus (translated from human by orthology)
Evidence: text mining, prediction, high-throughput screens or automatic expansion of pathway diagrams; not curated as such by hand
Identifier: A0A8I6AM39

Text-mined or predicted regulation:
1. Esr1 induces transcription of Bmpr2 [ExTRI, PAZAR, DoRothEA confidence D; PMID 22348410]
2. Sp3 induces transcription of Bmpr2 [ExTRI; PMID 19552837]
3. Transcription factors without a cited paper, each regulates transcription of Bmpr2: A0A8I5ZMQ8, E2f4, Egr1, Fos, Foxa1, Foxp1, Gata2, Gata3, Hnf4a, Tfap2c [PAZAR, DoRothEA confidence D]; Ets1 [ARACNe-GTEx, PAZAR, DoRothEA confidence D]; Spi1 [ENCODE-proximal, PAZAR, DoRothEA confidence D]